Organism: Geotalea daltonii FRC-32. Proteins placed by automatic annotation (unreviewed entries).

Member: phenylacetate--CoA ligase (EC 6.2.1.30). Genes: paaK-2 (Geob_2796, B9M227), paaK-1 (Geob_2804, B9M235), paaK-4 (Geob_0161, B9M8J9)
  2-phenylacetate + ATP + CoA = phenylacetyl-CoA + AMP + diphosphate [RHEA:20956]

Pathway: phenylacetate degradation (aromatic compound metabolism) in Geotalea daltonii FRC-32.
